A KEGG organism pathway
Organism: Cinclus cinclus (white-throated dipper) (Eukaryotes > Animals > Birds > Passeriformes)
Projected from a reference pathway through KEGG orthologs, so not all of it need apply to this organism.
Only part of this genome's gene assignments is listed here.

## Genes
NGFR (134053180): tumor necrosis factor receptor superfamily member 16 [K02583]
CHRNA1 (134047110): nicotinic acetylcholine receptor alpha-1 [K04803]
NCAM1 (134053559): neural cell adhesion molecule [K06491]
NCAM2 (134054803): neural cell adhesion molecule [K06491]
SLAMF1 (134055201): signaling lymphocytic activation molecule family member 1 [K06536]
NECTIN4 (134055112): poliovirus receptor-related 4 [K06593]

Name of this pathway: Virion - Ebolavirus, Lyssavirus and Morbillivirus - Cinclus cinclus (white-throated dipper)
KEGG pathway ccic03265
Class: Genetic Information Processing > Information processing in viruses
